Mannheimia haemolytica USDA-ARS-USMARC-183

Carbohydrate-active enzymes of this genome, by CAZy family (locus or protein name [GenBank protein]).
Taxonomy ID: 1249531
Lineage: cellular organisms; Bacteria; Pseudomonadati; Pseudomonadota; Gammaproteobacteria; Pasteurellales; Pasteurellaceae; Mannheimia; Mannheimia haemolytica
Glycoside Hydrolases (GH) in 21 proteins; GlycosylTransferases (GT) in 40 proteins; Carbohydrate Esterases (CE) in 2 proteins; Carbohydrate-Binding Modules (CBM) in 5 proteins

GH2 (1): D650_3780 [AGI31648.1]
GH3 (1): D650_20230 [AGI33292.1]
GH13 (1): D650_6790 [AGI31949.1]
GH19 (1): D650_10330 [AGI32302.1]
GH23 (3): D650_26490 [AGI33917.1]; D650_4930 [AGI31763.1]; D650_12110 [AGI32480.1]
GH24 (2): D650_13040 [AGI32573.1]; D650_14640 [AGI32733.1]
GH29 (1): D650_25640 [AGI33832.1]
GH32 (1): D650_23970 [AGI33665.1]
GH33 (1): D650_15380 [AGI32807.1]
GH43 (1): D650_570 [AGI31331.1]
GH77 (2): D650_6760 [AGI31946.1]; D650_21210 [AGI33390.1]
GH102 (1): D650_16800 [AGI32949.1]
GH103 (1): D650_12030 (fragment) [AGI32472.1]
GH108 (1): D650_22130 [AGI33482.1]
GHnc (1): D650_2980 [AGI31568.1]
GT2 (8): D650_8110 [AGI32080.1]; D650_2900 (fragment) [AGI31560.1]; D650_8100 [AGI32079.1]; D650_16870 [AGI32956.2]; D650_2890 (fragment) [AGI31559.1]; D650_23810 (fragment) [AGI33649.1]; D650_23820 (short fragment) [AGI33650.1]; D650_23830 [AGI33651.1]
GT5 (1): D650_17290 [AGI32998.1]
GT8 (2): D650_24880 [AGI33756.1]; D650_25190 (fragment) [AGI33787.1]
GT9 (5): D650_4260 [AGI31696.1]; D650_4250 [AGI31695.2]; D650_7260 [AGI31996.1]; D650_16860 [AGI32955.1]; D650_19550 [AGI33224.1]
GT19 (1): D650_2610 [AGI31532.1]
GT25 (2): D650_19990 [AGI33268.1]; D650_8080 [AGI32077.1]
GT26 (1): D650_2570 [AGI31529.1]
GT28 (1): D650_5030 [AGI31773.1]
GT30 (1): D650_8440 [AGI32113.1]
GT32 (1): D650_25500 [AGI33818.1]
GT35 (3): D650_6770 [AGI31947.1]; D650_17270 (fragment) [AGI32996.1]; D650_17280 (fragment) [AGI32997.1]
GT41 (1): D650_2330 [AGI31505.1]
GT51 (3): D650_3760 [AGI31646.1]; D650_7550 [AGI32025.2]; D650_13460 [AGI32615.1]
GT52 (2): D650_23850 [AGI33653.1]; D650_27760 [ASW16611.1]
GT56 (1): D650_2550 [AGI31527.2]
GT107+GT107 (1): D650_740 [AGI31348.1]
GT119 (2): D650_1190 [AGI31392.1]; D650_5040 (FtsW) [AGI31774.1]
GT120 (1): D650_2560 [AGI31528.1]
GT121 (1): D650_23770 [AGI33645.1]
GT129 (1): D650_8090 [AGI32078.1]
GTnc (1): D650_28190 [ASW16657.1]
CE9 (1): D650_23200 [AGI33588.1]
CE11 (1): D650_4970 [AGI31767.1]
CBM48+GH13 (2): D650_17310 [AGI33000.1]; D650_17320 [AGI33001.1]
CBM50 (3): D650_4900 [AGI31760.1]; D650_4020 [AGI31672.1]; D650_8480 [AGI32117.1]